# LOC106307142 targets

Organism: Brassica oleracea
Source: PlantRegMap
Method: promoter motif matches that lie in conserved elements or pass the FunTFBS conservation filter

Targets with a functional binding site (FunTFBS) (48):
LOC106292222, LOC106292319, LOC106292362, LOC106295995, LOC106297083, LOC106297476, LOC106297775, LOC106297914, LOC106300058, LOC106300266, LOC106300795, LOC106301507, LOC106301973, LOC106303771, LOC106303863, LOC106305229, LOC106305948, LOC106306506, LOC106306564, LOC106306685, LOC106310282, LOC106310400, LOC106311060, LOC106312394, LOC106315670,
LOC106318828, LOC106322259, LOC106322926, LOC106322942, LOC106326482, LOC106327105, LOC106327186, LOC106327630, LOC106328029, LOC106328492, LOC106328920, LOC106329741, LOC106333665, LOC106335466, LOC106336570, LOC106337010, LOC106337132, LOC106337161, LOC106341451, LOC106341452, LOC106342365, LOC106342573, LOC106342860

Targets with a motif in a conserved element (152):
LOC106292581 LOC106292827 LOC106293060 LOC106293133 LOC106294589 LOC106294669 LOC106295376 LOC106295659 LOC106295772 LOC106295869 LOC106295895 LOC106296559 LOC106297036 LOC106297080 LOC106297152 LOC106298518 LOC106298550 LOC106299226 LOC106299548 LOC106299798 LOC106299834 LOC106300034 LOC106300076 LOC106300716 LOC106300719
LOC106300791 LOC106301354 LOC106301381 LOC106301586 LOC106301629 LOC106301657 LOC106301749 LOC106303279 LOC106303663 LOC106304076 LOC106304586 LOC106305594 LOC106305806 LOC106305899 LOC106305992 LOC106306060 LOC106306373 LOC106306429 LOC106306513 LOC106306615 LOC106306980 LOC106307068 LOC106307545 LOC106307700 LOC106308827
LOC106309480 LOC106309517 LOC106310836 LOC106310842 LOC106310902 LOC106310947 LOC106310980 LOC106311481 LOC106311608 LOC106311861 LOC106311949 LOC106312034 LOC106312049 LOC106312078 LOC106312418 LOC106312460 LOC106312462 LOC106312802 LOC106313045 LOC106313394 LOC106314117 LOC106316521 LOC106316758 LOC106316856 LOC106316917
LOC106316968 LOC106317409 LOC106317695 LOC106317715 LOC106318026 LOC106318130 LOC106318165 LOC106318372 LOC106318805 LOC106319025 LOC106319093 LOC106319258 LOC106319292 LOC106320690 LOC106320692 LOC106320765 LOC106321012 LOC106321425 LOC106321975 LOC106322542 LOC106323562 LOC106324630 LOC106324633 LOC106325265 LOC106325534
LOC106325636 LOC106325786 LOC106326959 LOC106328041 LOC106328358 LOC106328545 LOC106328656 LOC106328854 LOC106329059 LOC106329298 LOC106330200 LOC106331094 LOC106331285 LOC106331640 LOC106331858 LOC106332162 LOC106332531 LOC106332708 LOC106333037 LOC106333123 LOC106333829 LOC106333929 LOC106334566 LOC106335256 LOC106335915
LOC106336197 LOC106336353 LOC106336411 LOC106336509 LOC106336572 LOC106336573 LOC106336889 LOC106337067 LOC106337822 LOC106339536 LOC106339747 LOC106340584 LOC106342358 LOC106342383 LOC106343205 LOC106343556 LOC106343760 LOC106344142 LOC106344654 LOC106344923 nad4L TRNAA-AGC TRNAL-UAG TRNAP-UGG TRNAQ-UUG
TRNAT-CGU TRNAV-AAC

Product: probable transcription factor PosF21
